Organism: Arabidopsis thaliana
Source: MapMan bin assignment (Mercator4 X4, Ensembl Plants 39)

Genes assigned to this bin (2):
- AT3G48080 (alpha/beta-Hydrolases superfamily protein)
- EDS1 (alpha/beta-Hydrolases superfamily protein)

MapMan bin: External stimuli response > biotic stress > pathogen effector > ETI (effector-triggered immunity) network > EDS1 regulator
Identifier: 26.6.2.2.3
Parent bin: External stimuli response > biotic stress > pathogen effector > ETI (effector-triggered immunity) network
